Malonyl-CoA biosynthesis in Methylobacterium nodulans ORS 2060

Class: Lipid metabolism. Proteins placed by automatic annotation (unreviewed entries).

Sub-pathway: malonyl-CoA from acetyl-CoA
Step 1 of 1: biotin carboxylase (EC 6.3.4.14). Genes: Mnod_0898 (B8IGM0), Mnod_6042 (B8IU09)
  N(6)-biotinyl-L-lysyl-[protein] + hydrogencarbonate + ATP = N(6)-carboxybiotinyl-L-lysyl-[protein] + ADP + phosphate + H(+) [RHEA:13501]
